MapMan bin: Nucleotide metabolism > purines > catabolism > allantoinase
Species: Marchantia polymorpha
Database: MapMan bin assignment (PLAZA 5.0)
Identifier: 6.1.5.7
Parent bin: Nucleotide metabolism > purines > catabolism

Genes assigned to this bin (2):
- Mapoly0068s0105
- Mapoly0156s0028
